Pathway: Histidine metabolism - Komagataeibacter xylinus
KEGG pathway gxl00340
Organism: Komagataeibacter xylinus (Prokaryotes > Bacteria > Alphaproteobacteria > Komagataeibacter)
Projected from a reference pathway through KEGG orthologs, so not all of it need apply to this organism.
Class: Metabolism > Amino acid metabolism

[Histidine biosynthesis, PRPP => histidine (module M00026, complete in this genome)]
1. 5-Phospho-alpha-D-ribose 1-diphosphate <=> 1-(5-Phospho-D-ribosyl)-ATP. 1-(5-Phospho-D-ribosyl)-ATP + Diphosphate <=> ATP + 5-Phospho-alpha-D-ribose 1-diphosphate (R01071, EC 2.4.2.17). Catalysed by ATP phosphoribosyltransferase: H845_2531; ATP phosphoribosyltransferase regulatory subunit: H845_442.
2. 1-(5-Phospho-D-ribosyl)-ATP => Phosphoribosyl-AMP. 1-(5-Phospho-D-ribosyl)-ATP + H2O <=> Phosphoribosyl-AMP + Diphosphate (R04035, EC 3.6.1.31). Catalysed by phosphoribosyl-ATP pyrophosphohydrolase: H845_2953, H845_2479.
3. Phosphoribosyl-AMP => 5-(5-Phospho-D-ribosylaminoformimino)-1-(5-phosphoribosyl)-imidazole-4-carboxamide. Phosphoribosyl-AMP + H2O <=> 5-(5-Phospho-D-ribosylaminoformimino)-1-(5-phosphoribosyl)-imidazole-4-carboxamide (R04037, EC 3.5.4.19). Catalysed by phosphoribosyl-AMP cyclohydrolase: H845_1759.
4. 5-(5-Phospho-D-ribosylaminoformimino)-1-(5-phosphoribosyl)-imidazole-4-carboxamide <=> N-(5'-Phospho-D-1'-ribulosylformimino)-5-amino-1-(5''-phospho-D-ribosyl)-4-imidazolecarboxamide (R04640, EC 5.3.1.16). Catalysed by phosphoribosylformimino-5-aminoimidazole carboxamide ribotide isomerase: H845_2477.
5. N-(5'-Phospho-D-1'-ribulosylformimino)-5-amino-1-(5''-phospho-D-ribosyl)-4-imidazolecarboxamide => D-erythro-1-(Imidazol-4-yl)glycerol 3-phosphate. N-(5'-Phospho-D-1'-ribulosylformimino)-5-amino-1-(5''-phospho-D-ribosyl)-4-imidazolecarboxamide + L-Glutamine <=> D-erythro-1-(Imidazol-4-yl)glycerol 3-phosphate + 1-(5'-Phosphoribosyl)-5-amino-4-imidazolecarboxamide + L-Glutamate (R04558, EC 4.3.2.10). Catalysed by imidazole glycerol-phosphate synthase subunit HisF: H845_2478; imidazole glycerol-phosphate synthase subunit HisH: H845_2476.
6. D-erythro-1-(Imidazol-4-yl)glycerol 3-phosphate => 3-(Imidazol-4-yl)-2-oxopropyl phosphate. D-erythro-1-(Imidazol-4-yl)glycerol 3-phosphate <=> 3-(Imidazol-4-yl)-2-oxopropyl phosphate + H2O (R03457, EC 4.2.1.19). Catalysed by imidazoleglycerol-phosphate dehydratase: H845_2474.
7. 3-(Imidazol-4-yl)-2-oxopropyl phosphate <=> L-Histidinol phosphate. L-Histidinol phosphate + 2-Oxoglutarate <=> 3-(Imidazol-4-yl)-2-oxopropyl phosphate + L-Glutamate (R03243, EC 2.6.1.9). Catalysed by histidinol-phosphate aminotransferase: H845_1152, H845_2913.
8. L-Histidinol phosphate => L-Histidinol. L-Histidinol phosphate + H2O <=> L-Histidinol + Orthophosphate (R03013, EC 3.1.3.15). Catalysed by histidinol-phosphatase: H845_1656.
9. L-Histidinol => L-Histidinal. L-Histidinol + NAD+ <=> L-Histidinal + NADH + H+ (R03012, EC 1.1.1.23). Catalysed by histidinol dehydrogenase: H845_1133, H845_2532.
10. L-Histidinal => L-Histidine. L-Histidinal + H2O + NAD+ <=> L-Histidine + NADH + H+ (R01163, EC 1.1.1.23). Catalysed by histidinol dehydrogenase: H845_1133, H845_2532.

[Histidine degradation, histidine => N-formiminoglutamate => glutamate (module M00045, complete in this genome)]
1. L-Histidine => Urocanate. L-Histidine <=> Urocanate + Ammonia (R01168, EC 4.3.1.3). Catalysed by histidine ammonia-lyase: H845_71, H845_100, H845_1147.
2. Urocanate => 4-Imidazolone-5-propanoate. 4-Imidazolone-5-propanoate <=> Urocanate + H2O (R02914, EC 4.2.1.49). Catalysed by urocanate hydratase: H845_72, H845_1146.
3. 4-Imidazolone-5-propanoate => N-Formimino-L-glutamate. 4-Imidazolone-5-propanoate + H2O <=> N-Formimino-L-glutamate (R02288, EC 3.5.2.7). Catalysed by imidazolonepropionase: H845_1128.
4. N-Formimino-L-glutamate => N-Formyl-L-glutamate. N-Formimino-L-glutamate + H2O <=> N-Formyl-L-glutamate + Ammonia (R02286, EC 3.5.3.13). Catalysed by formimidoylglutamate deiminase: H845_1129.
5. N-Formyl-L-glutamate => L-Glutamate. N-Formyl-L-glutamate + H2O <=> Formate + L-Glutamate (R00525, EC 3.5.1.68). Catalysed by N-formylglutamate deformylase: H845_1130.

[Further reactions]
  Imidazole-4-acetaldehyde => Imidazole-4-acetate. Imidazole-4-acetaldehyde + NAD+ + H2O <=> Imidazole-4-acetate + NADH + H+ (R04065, EC 1.2.1.3). Catalysed by aldehyde dehydrogenase (NAD+): H845_1157.
  N-Methylhistamine => Methylimidazole acetaldehyde. N-Methylhistamine + H2O + Oxygen <=> Methylimidazole acetaldehyde + Ammonia + Hydrogen peroxide (R04674, EC 1.4.3.4). Catalysed by monoamine oxidase: H845_1285.

[Modules complete in this genome]
  Histidine biosynthesis, PRPP => histidine (M00026)
  Histidine degradation, histidine => N-formiminoglutamate => glutamate (M00045)
